A KEGG organism pathway
Organism: Acidiferrobacter thiooxydans (Prokaryotes > Bacteria > other Gammaproteobacteria > Acidiferrobacter)
The steps and any description are KEGG's general ones. This genome's genes are matched to them by orthology.
Only part of this genome's gene assignments is listed here.

Genes:
* ppk1 (A9R16_010305): polyphosphate kinase 1 [K00937; EC 2.7.4.1]
* pnp (A9R16_011825): polyribonucleotide nucleotidyltransferase [K00962; EC 2.7.7.8]
* pcnB (A9R16_005070): polynucleotide adenylyltransferase PcnB [K00970; EC 2.7.7.19]
* eno (A9R16_006035): phosphopyruvate hydratase [K01689; EC 4.2.1.11]
* eno (A9R16_013005): phosphopyruvate hydratase [K01689; EC 4.2.1.11]
* rho (A9R16_000355): transcription termination factor Rho [K03628]
* hfq (A9R16_010280): host factor-I protein [K03666]
* A9R16_000365: DEAD\/DEAH box helicase [K03732; EC 5.6.2.7]
* dnaK (A9R16_012050): molecular chaperone DnaK [K04043]
* groL (A9R16_000505): chaperonin GroEL [K04077; EC 5.6.1.7]
* A9R16_008425: Rne\/Rng family ribonuclease [K08300; EC 3.1.26.12]
* rnr (A9R16_009115): ribonuclease R [K12573; EC 3.1.13.1]

The pathway described above: RNA degradation - Acidiferrobacter thiooxydans
KEGG pathway aty03018
Class: Genetic Information Processing > Folding, sorting and degradation

The correct processing, quality control and turnover of cellular RNA molecules are critical to many aspects in the expression of genetic information. In eukaryotes, two major pathways of mRNA decay exist and both pathways are initiated by poly(A) shortening of the mRNA. In the 5' to 3' pathway, this is followed by decapping which then permits the 5' to 3' exonucleolytic degradation of transcripts. In the 3' to 5' pathway, the exosome, a large multisubunit complex, plays a key role. The exosome exists in archaeal cells, too. In bacteria, endoribonuclease E, a key enzyme involved in RNA decay and processing, organizes a protein complex called degradosome. RNase E or R interacts with the phosphate-dependent exoribonuclease polynucleotide phosphorylase, DEAD-box helicases, and additional factors in the RNA-degrading complex.
